L-phenylalanine biosynthesis in Pseudooceanicola albus

Class: Amino-acid biosynthesis. Proteins placed by automatic annotation (unreviewed entries).

Sub-pathway: phenylpyruvate from prephenate
Step 1 of 1: prephenate dehydratase (EC 4.2.1.51). Genes: GR170_21660 (A0A6L7GAZ3)
  prephenate + H(+) = 3-phenylpyruvate + CO2 + H2O [RHEA:21648]
